A KEGG organism pathway
Organism: Deefgea tanakiae (Prokaryotes > Bacteria > Betaproteobacteria > Deefgea)
The steps and any description are KEGG's general ones. This genome's genes are matched to them by orthology.

Genes:
* K4H28_05920: serine O-acetyltransferase [K00640; EC 2.3.1.30]
* cysE (K4H28_10220): serine O-acetyltransferase [K00640; EC 2.3.1.30]
* K4H28_02075: glycosyltransferase family 4 protein [K13657; EC 2.4.1.252]

The pathway described above: Exopolysaccharide biosynthesis - Deefgea tanakiae
KEGG pathway dtk00543
Class: Metabolism > Glycan biosynthesis and metabolism

Extracellular polysaccharides or exopolysaccharides (EPS) are diverse macromolecules synthesized by microorganisms and secreted into the surrounding environment. Major parts of biofilms for bacterial communities are formed by exopolysaccharides, such as colonic acid, alginate, Psl polysaccharide, poly-N-acetyl-glucosamine and vibrio polysaccharide. Other examples of EPSs include amylovoran and stewartan in plant-pathogenic bacteria, as well as industrially used xanthan.
